L-alanine degradation via transaminase pathway in Blastomyces percursus

Class: Amino-acid degradation. Proteins placed by automatic annotation (unreviewed entries).

Other members. Genes: ACJ73_03601 (A0A1J9R923)
